Path2Models BMID000000142399: Carbon fixation in photosynthetic organisms
Organism: Azospirillum brasilense Sp245
20 reactions and 18 genes.
The model assigns no subsystems; reactions are grouped by the KEGG pathway of their KEGG reaction, so a group may be only a fragment of its pathway. Arrows are two-way because the pipeline did not curate directions.

1. D-fructose-1,6-bisphosphate D-glyceraldehyde-3-phosphate-lyase (glycerone-phosphate-forming) (MNXR2184_i), EC 4.1.2.13
   D-fructofuranose 1,6-bisphosphate(4-) <-> D-glyceraldehyde 3-phosphate + glycerone phosphate  (intracellular)
   Genes: AZOBR_150016 or AZOBR_p440083

2. D-glyceraldehyde-3-phosphate:NAD+ oxidoreductase (phosphorylating) (MNXR2549_i), EC 1.2.1.12, 1.2.1.13, 1.2.1.59
   H(+) + NADH(2-) + 3-phosphonato-D-glyceroyl phosphate(4-) <-> D-glyceraldehyde 3-phosphate + NAD(+) + phosphate  (intracellular)
   Genes: AZOBR_150011

3. D-glyceraldehyde-3-phosphate aldose-ketose-isomerase (MNXR5115_i), EC 5.3.1.1
   glycerone phosphate <-> D-glyceraldehyde 3-phosphate  (intracellular)
   Genes: AZOBR_100314

4. Sedoheptulose-7-phosphate:D-glyceraldehyde-3-phosphate glycolaldehyde transferase (MNXR56324_i), EC 2.2.1.1
   sedoheptulose 7-phosphate(2-) + D-glyceraldehyde 3-phosphate <-> D-xylulose 5-phosphate(2-) + D-ribose 5-phosphate  (intracellular)
   Genes: AZOBR_140002 or AZOBR_p310085

5. D-ribose-5-phosphate aldose-ketose-isomerase (MNXR55894_i), EC 5.3.1.20, 5.3.1.6
   D-ribulose 5-phosphate(2-) <-> D-ribose 5-phosphate  (intracellular)
   Genes: AZOBR_140238

6. D-Ribulose-5-phosphate 3-epimerase (MNXR4653_i), EC 5.1.3.1
   D-xylulose 5-phosphate(2-) <-> D-ribulose 5-phosphate(2-)  (intracellular)
   Genes: AZOBR_100154

7. D-Fructose 6-phosphate:D-glyceraldehyde-3-phosphate glycolaldehyde transferase (MNXR35646_i), EC 2.2.1.1
   D-xylulose 5-phosphate(2-) + D-erythrose 4-phosphate(2-) <-> D-glyceraldehyde 3-phosphate + beta-D-fructofuranose 6-phosphate(2-)  (intracellular)
   Genes: AZOBR_140002 or AZOBR_p310085

8. D-glyceraldehyde-3-phosphate:NADP+ oxidoreductase (phosphorylating) (MNXR2550_i), EC 1.2.1.13, 1.2.1.59
   H(+) + 3-phosphonato-D-glyceroyl phosphate(4-) + NADPH <-> NADP(+) + D-glyceraldehyde 3-phosphate + phosphate  (intracellular)
   Genes: AZOBR_150011

9. (S)-Malate:NADP+ oxidoreductase(oxaloacetate-decarboxylating) (MNXR3471_i), EC 1.1.1.38, 1.1.1.39, 1.1.1.40, 4.1.1.3
   CO(2) + pyruvate + NADPH <-> NADP(+) + (S)-malate  (intracellular)
   Genes: AZOBR_10249 or AZOBR_p1140112

10. (S)-malate:NAD+ oxidoreductase (MNXR3464_i), EC 1.1.1.299, 1.1.1.37, 1.1.1.38
   H(+) + NADH(2-) + oxaloacetate <-> NAD(+) + (S)-malate  (intracellular)
   Genes: AZOBR_200162

11. (S)-malate:NAD+ oxidoreductase (decarboxylating) (MNXR3470_i), EC 1.1.1.38, 1.1.1.39, 1.1.1.40, 4.1.1.3
   NAD(+) + (S)-malate <-> NADH(2-) + CO(2) + pyruvate  (intracellular)
   Genes: AZOBR_10249 or AZOBR_p1140112

12. ATP:oxaloacetate carboxy-lyase (transphosphorylating;phosphoenolpyruvate-forming) (MNXR4383_i), EC 4.1.1.49
   CO(2) + ADP + phosphoenolpyruvate <-> ATP + oxaloacetate  (intracellular)
   Genes: AZOBR_p430062

13. L-Aspartate:2-oxoglutarate aminotransferase (MNXR32641_i), EC 2.6.1.1
   oxaloacetate + L-glutamate <-> 2-oxoglutarate + L-aspartate(1-)  (intracellular)
   Genes: AZOBR_180265

14. L-Alanine:2-oxoglutarate aminotransferase (MNXR32635_i), EC 2.6.1.2
   pyruvate + L-glutamate <-> 2-oxoglutarate + L-alanine zwitterion  (intracellular)
   Genes: AZOBR_120007

15. phosphate:oxaloacetate carboxy-lyase (adding phosphate;phosphoenolpyruvate-forming) (MNXR4381_i), EC 4.1.1.31
   H(+) + oxaloacetate + phosphate <-> CO(2) + H2O + phosphoenolpyruvate  (intracellular)
   Genes: AZOBR_p430062

16. ATP:pyruvate,phosphate phosphotransferase (MNXR4389_i), EC 2.7.9.1
   pyruvate + ATP + phosphate <-> H(+) + diphosphate(3-) + AMP + phosphoenolpyruvate  (intracellular)
   Genes: AZOBR_p440141

17. (S)-malate:NADP+ oxidoreductase (MNXR3468_i), EC 1.1.1.299, 1.1.1.82
   H(+) + oxaloacetate + NADPH <-> NADP(+) + (S)-malate  (intracellular)
   Genes: AZOBR_200162

18. D-Fructose-1,6-bisphosphate 1-phosphohydrolase (MNXR39683_i), EC 3.1.3.11
   H2O + D-fructofuranose 1,6-bisphosphate(4-) <-> beta-D-fructofuranose 6-phosphate(2-) + phosphate  (intracellular)
   Genes: AZOBR_100390 or AZOBR_100017

19. Sedoheptulose 1,7-bisphosphate D-glyceraldehyde-3-phosphate-lyase (MNXR2186_i), EC 4.1.2.-, 4.1.2.13
   D-erythrose 4-phosphate(2-) + glycerone phosphate <-> sedoheptulose 1,7-bisphosphate(4-)  (intracellular)
   Genes: AZOBR_150016 or AZOBR_p440083

20. ATP:3-phospho-D-glycerate 1-phosphotransferase (MNXR4189_i), EC 2.7.2.3
   3-phosphonato-D-glyceroyl phosphate(4-) + ADP <-> 3-phospho-D-glycerate + ATP  (intracellular)
   Genes: AZOBR_40277

Genes: AZOBR_150016, AZOBR_p440083, AZOBR_150011, AZOBR_100314, AZOBR_100390, AZOBR_100017, AZOBR_40277, AZOBR_200162, AZOBR_140002, AZOBR_p310085, AZOBR_140238, AZOBR_100154, AZOBR_180265, AZOBR_p440141, AZOBR_10249, AZOBR_p1140112, AZOBR_p430062, AZOBR_120007